L-histidine biosynthesis in Zobellia amurskyensis

Class: Amino-acid biosynthesis. Proteins placed by automatic annotation (unreviewed entries).

Sub-pathway: L-histidine from 5-phospho-alpha-D-ribose 1-diphosphate
Step 1 of 9: ATP phosphoribosyltransferase (EC 2.4.2.17). Genes: hisG (D9O36_18825, A0A7X2ZWZ6)
  1-(5-phospho-beta-D-ribosyl)-ATP + diphosphate = 5-phospho-alpha-D-ribose 1-diphosphate + ATP [RHEA:18473]
Step 3 of 9: phosphoribosyl-AMP cyclohydrolase (EC 3.5.4.19); phosphoribosyl-ATP diphosphatase (EC 3.6.1.31). Genes: hisI (D9O36_19985, A0A7X2ZXC0)
  1-(5-phospho-beta-D-ribosyl)-5'-AMP + H2O = 1-(5-phospho-beta-D-ribosyl)-5-[(5-phospho-beta-D-ribosylamino)methylideneamino]imidazole-4-carboxamide [RHEA:20049]
  1-(5-phospho-beta-D-ribosyl)-ATP + H2O = 1-(5-phospho-beta-D-ribosyl)-5'-AMP + diphosphate + H(+) [RHEA:22828]
Step 4 of 9: 1-(5-phosphoribosyl)-5-[(5-phosphoribosylamino)methylideneamino]imidazole-4-carboxamide isomerase (EC 5.3.1.16). Genes: hisA (D9O36_20000, A0A7X2ZXE7)
  1-(5-phospho-beta-D-ribosyl)-5-[(5-phospho-beta-D-ribosylamino)methylideneamino]imidazole-4-carboxamide = 5-[(5-phospho-1-deoxy-D-ribulos-1-ylimino)methylamino]-1-(5-phospho-beta-D-ribosyl)imidazole-4-carboxamide [RHEA:15469]
Step 5 of 9: imidazole glycerol-phosphate synthase (EC 4.3.2.10). Genes: hisF (D9O36_19995, A0A7X2ZXC6)
  5-[(5-phospho-1-deoxy-D-ribulos-1-ylimino)methylamino]-1-(5-phospho-beta-D-ribosyl)imidazole-4-carboxamide + L-glutamine = D-erythro-1-(imidazol-4-yl)glycerol 3-phosphate + 5-amino-1-(5-phospho-beta-D-ribosyl)imidazole-4-carboxamide + L-glutamate + H(+) [RHEA:24793]
Step 5 of 9: imidazole glycerol-phosphate synthase (EC 4.3.2.10); glutaminase (EC 3.5.1.2). Genes: hisH (D9O36_20010, A0A7X2ZXD5)
  5-[(5-phospho-1-deoxy-D-ribulos-1-ylimino)methylamino]-1-(5-phospho-beta-D-ribosyl)imidazole-4-carboxamide + L-glutamine = D-erythro-1-(imidazol-4-yl)glycerol 3-phosphate + 5-amino-1-(5-phospho-beta-D-ribosyl)imidazole-4-carboxamide + L-glutamate + H(+) [RHEA:24793]
  L-glutamine + H2O = L-glutamate + NH4(+) [RHEA:15889]
Step 6 of 9: imidazoleglycerol-phosphate dehydratase (EC 4.2.1.19); histidinol-phosphatase (EC 3.1.3.15). Genes: hisB (D9O36_20015, A0A7X2ZXI6)
  D-erythro-1-(imidazol-4-yl)glycerol 3-phosphate = 3-(imidazol-4-yl)-2-oxopropyl phosphate + H2O [RHEA:11040]
  L-histidinol phosphate + H2O = L-histidinol + phosphate [RHEA:14465]
Step 7 of 9: histidinol-phosphate transaminase (EC 2.6.1.9). Genes: hisC (D9O36_18810, A0A7X3D344)
  L-histidinol phosphate + 2-oxoglutarate = 3-(imidazol-4-yl)-2-oxopropyl phosphate + L-glutamate [RHEA:23744]
Step 9 of 9: histidinol dehydrogenase (EC 1.1.1.23). Genes: hisD (D9O36_18815, A0A7X3D3Q6)
  L-histidinol + 2 NAD(+) + H2O = L-histidine + 2 NADH + 3 H(+) [RHEA:20641]
